Organism: Lacrimispora algidixylanolytica. Proteins placed by automatic annotation (unreviewed entries).

Sub-pathway: UMP from uracil
Step 1 of 1: uracil phosphoribosyltransferase (EC 2.4.2.9). Genes: upp (BET01_10150, A0A419STZ3)
  UMP + diphosphate = 5-phospho-alpha-D-ribose 1-diphosphate + uracil [RHEA:13017]

Sub-pathway: UMP from uridine
Step 1 of 1: uridine/cytidine kinase (EC 2.7.1.48). Genes: BET01_09765 (A0A419STL4)
  uridine + ATP = UMP + ADP + H(+) [RHEA:16825]
  cytidine + ATP = CMP + ADP + H(+) [RHEA:24674]

Pathway: UMP biosynthesis via salvage pathway (pyrimidine metabolism) in Lacrimispora algidixylanolytica.
